Quorum sensing - Caldithrix abyssi
KEGG pathway caby02024
Organism: Caldithrix abyssi (Prokaryotes > Bacteria > Calditrichota > Caldithrix)
The steps and any description are KEGG's general ones. This genome's genes are matched to them by orthology.
Class: Cellular Processes > Cellular community - prokaryotes

Quorum sensing (QS) is a regulatory system that allows bacteria to share information about cell density and adjust gene expression accordingly. All QS bacteria produce and release chemical signal molecules called autoinducers (AIs) that increase in concentration as a function of cell density. The most commonly studied AIs belong to one of the following three categories: acylated homoserine lactones, also referred to as AI-1, used by Gram-negative bacteria; peptide signals, used by Gram-positive bacteria; and AI-2, used by both Gram-negative and Gram-positive bacteria. QS can be divided into at least 4 steps: production of AIs by the bacterial cell; release of AIs, either actively or passively, into the surrounding environment; recognition of AIs by specific receptors; and leading to changes in gene regulation once they exceed a threshold concentration. The processes controlled by QS include virulence, competence, conjugation, antibiotic production, motility, sporulation, and biofilm formation.

Genes:
- Cabys_1898: anthranilate synthase component 1 [K01657; EC 4.1.3.27]
- Cabys_1899: anthranilate synthase component 2\/para-aminobenzoate synthetase component 2 [K01658; EC 4.1.3.27]
- Cabys_2029: long-chain acyl-CoA synthetase [K01897; EC 6.2.1.3]
- Cabys_2087: long-chain acyl-CoA synthetase [K01897; EC 6.2.1.3]
- Cabys_2883: long-chain acyl-CoA synthetase [K01897; EC 6.2.1.3]
- Cabys_315: Acyl-CoA synthetase (AMP-forming)\/AMP-acid ligase II [K01897; EC 6.2.1.3]
- Cabys_383: long-chain acyl-CoA synthetase [K01897; EC 6.2.1.3]
- Cabys_4104: long-chain acyl-CoA synthetase [K01897; EC 6.2.1.3]
- Cabys_585: Acyl-CoA synthetase (AMP-forming)\/AMP-acid ligase II [K01897; EC 6.2.1.3]
- Cabys_3058: peptide/nickel transport system substrate-binding protein [K02035]
- secA (Cabys_3010): secA protein translocase subunit secA [K03070; EC 7.4.2.8]
- Cabys_889: preprotein translocase subunit SecE [K03073]
- Cabys_1857: preprotein translocase subunit SecG [K03075]
- secY (Cabys_922): preprotein translocase subunit SecY [K03076]
- Cabys_817: ffh signal recognition particle subunit FFH\/SRP54 (srp54) [K03106; EC 3.6.5.4]
- ftsY (Cabys_2934): fused signal recognition particle receptor [K03110]
- Cabys_2684: preprotein translocase subunit YajC [K03210]
- yidC (Cabys_4217): YidC/Oxa1 family membrane protein insertase [K03217]
- Cabys_2169: CRP/FNR family transcriptional regulator, anaerobic regulatory protein/CRP/FNR family transcriptional regulator, cyclic AMP receptor protein [K10914]
- Cabys_3876: diaminohydroxyphosphoribosylaminopyrimidine deaminase [K11752; EC 3.5.4.26, 1.1.1.193]
- secD (Cabys_2800): SecD/SecF fusion protein [K12257]
- Cabys_838: serine protease [K14645; EC 3.4.21.-]
